Lipoprotein biosynthesis (diacylglyceryl transfer) in Agromyces albus

Class: Protein modification. Proteins placed by automatic annotation (unreviewed entries).

Member: phosphatidylglycerol--prolipoprotein diacylglyceryl transferase (EC 2.5.1.145). Genes: lgt (ESP51_12445, A0A4V1QXD7)
  L-cysteinyl-[prolipoprotein] + a 1,2-diacyl-sn-glycero-3-phospho-(1'-sn-glycerol) = an S-1,2-diacyl-sn-glyceryl-L-cysteinyl-[prolipoprotein] + sn-glycerol 1-phosphate + H(+) [RHEA:56712]
